Methylglyoxal degradation in Burkholderia puraquae

Class: Secondary metabolite metabolism. Proteins placed by automatic annotation (unreviewed entries).

Sub-pathway: (R)-lactate from methylglyoxal
Step 1 of 2: lactoylglutathione lyase (EC 4.4.1.5). Genes: B7G54_30205 (A0A1X1P8W3)
  (R)-S-lactoylglutathione = methylglyoxal + glutathione [RHEA:19069]
Step 2 of 2: hydroxyacylglutathione hydrolase (EC 3.1.2.6). Genes: gloB (B7G54_19075, A0A1X1PF57)
  an S-(2-hydroxyacyl)glutathione + H2O = a 2-hydroxy carboxylate + glutathione + H(+) [RHEA:21864]
